A KEGG organism pathway
Organism: Planococcus faecalis (Prokaryotes > Bacteria > Bacilli > Planococcus)
The steps and any description are KEGG's general ones. This genome's genes are matched to them by orthology.

[Reaction sequence 1]
1) Acetyl-[acyl-carrier protein] + Malonyl-[acyl-carrier protein] => Acetoacetyl-[acp]. Acetyl-[acyl-carrier protein] + Malonyl-[acyl-carrier protein] <=> Acetoacetyl-[acp] + CO2 + Acyl-carrier protein (R04355, EC 2.3.1.179). Catalysed by 3-oxoacyl-[acyl-carrier-protein] synthase II: AJGP001_12445.
2) Acetoacetyl-[acp] <=> (3R)-3-Hydroxybutanoyl-[acyl-carrier protein]. (3R)-3-Hydroxybutanoyl-[acyl-carrier protein] + NADP+ <=> Acetoacetyl-[acp] + NADPH + H+ (R04533, EC 1.1.1.100). Catalysed by 3-oxoacyl-[acyl-carrier protein] reductase: AJGP001_04520, AJGP001_09815, AJGP001_11140, AJGP001_11435.
3) (3R)-3-Hydroxybutanoyl-[acyl-carrier protein] <=> But-2-enoyl-[acyl-carrier protein]. (3R)-3-Hydroxybutanoyl-[acyl-carrier protein] <=> But-2-enoyl-[acyl-carrier protein] + H2O (R04428, EC 4.2.1.59). Catalysed by 3-hydroxyacyl-[acyl-carrier-protein] dehydratase: AJGP001_13850.
4) But-2-enoyl-[acyl-carrier protein] <=> Butyryl-[acp]. Butyryl-[acp] + NAD+ <=> But-2-enoyl-[acyl-carrier protein] + NADH + H+ (R04429, EC 1.3.1.9). Catalysed by enoyl-[acyl-carrier protein] reductase I: AJGP001_12310. Alternatively: Butyryl-[acp] + NADP+ <=> But-2-enoyl-[acyl-carrier protein] + NADPH + H+ (R04430, EC 1.3.1.10, 1.3.1.104). Catalysed by enoyl-[acyl-carrier protein] reductase I: AJGP001_12310; enoyl-[acyl-carrier protein] reductase III: AJGP001_04920.
5) Butyryl-[acp] + Malonyl-[acyl-carrier protein] => 3-Oxohexanoyl-[acp]. Butyryl-[acp] + Malonyl-[acyl-carrier protein] <=> 3-Oxohexanoyl-[acp] + CO2 + Acyl-carrier protein (R04952, EC 2.3.1.179). Catalysed by 3-oxoacyl-[acyl-carrier-protein] synthase II: AJGP001_12445.
6) 3-Oxohexanoyl-[acp] <=> (3R)-3-Hydroxyhexanoyl-[acyl-carrier protein]. (3R)-3-Hydroxyhexanoyl-[acyl-carrier protein] + NADP+ <=> 3-Oxohexanoyl-[acp] + NADPH + H+ (R04953, EC 1.1.1.100). Catalysed by 3-oxoacyl-[acyl-carrier protein] reductase: AJGP001_04520, AJGP001_09815, AJGP001_11140, AJGP001_11435.
7) (3R)-3-Hydroxyhexanoyl-[acyl-carrier protein] <=> trans-Hex-2-enoyl-[acp]. (3R)-3-Hydroxyhexanoyl-[acyl-carrier protein] <=> trans-Hex-2-enoyl-[acp] + H2O (R04954, EC 4.2.1.59). Catalysed by 3-hydroxyacyl-[acyl-carrier-protein] dehydratase: AJGP001_13850.
8) trans-Hex-2-enoyl-[acp] <=> Hexanoyl-[acp]. Hexanoyl-[acp] + NAD+ <=> trans-Hex-2-enoyl-[acp] + NADH + H+ (R04955, EC 1.3.1.9). Catalysed by enoyl-[acyl-carrier protein] reductase I: AJGP001_12310. Alternatively: Hexanoyl-[acp] + NADP+ <=> trans-Hex-2-enoyl-[acp] + NADPH + H+ (R04956, EC 1.3.1.10, 1.3.1.104). Catalysed by enoyl-[acyl-carrier protein] reductase I: AJGP001_12310; enoyl-[acyl-carrier protein] reductase III: AJGP001_04920.
9) Hexanoyl-[acp] + Malonyl-[acyl-carrier protein] => 3-Oxooctanoyl-[acp]. Hexanoyl-[acp] + Malonyl-[acyl-carrier protein] <=> 3-Oxooctanoyl-[acp] + CO2 + Acyl-carrier protein (R04957, EC 2.3.1.179). Catalysed by 3-oxoacyl-[acyl-carrier-protein] synthase II: AJGP001_12445.
10) 3-Oxooctanoyl-[acp] <=> (3R)-3-Hydroxyoctanoyl-[acyl-carrier protein]. (3R)-3-Hydroxyoctanoyl-[acyl-carrier protein] + NADP+ <=> 3-Oxooctanoyl-[acp] + NADPH + H+ (R04536, EC 1.1.1.100). Catalysed by 3-oxoacyl-[acyl-carrier protein] reductase: AJGP001_04520, AJGP001_09815, AJGP001_11140, AJGP001_11435.
11) (3R)-3-Hydroxyoctanoyl-[acyl-carrier protein] <=> trans-Oct-2-enoyl-[acp]. (3R)-3-Hydroxyoctanoyl-[acyl-carrier protein] <=> trans-Oct-2-enoyl-[acp] + H2O (R04537, EC 4.2.1.59). Catalysed by 3-hydroxyacyl-[acyl-carrier-protein] dehydratase: AJGP001_13850.
12) trans-Oct-2-enoyl-[acp] <=> Octanoyl-[acp]. Octanoyl-[acp] + NAD+ <=> trans-Oct-2-enoyl-[acp] + NADH + H+ (R04958, EC 1.3.1.9). Catalysed by enoyl-[acyl-carrier protein] reductase I: AJGP001_12310. Alternatively: Octanoyl-[acp] + NADP+ <=> trans-Oct-2-enoyl-[acp] + NADPH + H+ (R04959, EC 1.3.1.10, 1.3.1.104). Catalysed by enoyl-[acyl-carrier protein] reductase I: AJGP001_12310; enoyl-[acyl-carrier protein] reductase III: AJGP001_04920.
13) Octanoyl-[acp] + Malonyl-[acyl-carrier protein] => 3-Oxodecanoyl-[acp]. Octanoyl-[acp] + Malonyl-[acyl-carrier protein] <=> 3-Oxodecanoyl-[acp] + CO2 + Acyl-carrier protein (R04960, EC 2.3.1.179). Catalysed by 3-oxoacyl-[acyl-carrier-protein] synthase II: AJGP001_12445.
14) 3-Oxodecanoyl-[acp] <=> (3R)-3-Hydroxydecanoyl-[acyl-carrier protein]. (3R)-3-Hydroxydecanoyl-[acyl-carrier protein] + NADP+ <=> 3-Oxodecanoyl-[acp] + NADPH (R04534, EC 1.1.1.100). Catalysed by 3-oxoacyl-[acyl-carrier protein] reductase: AJGP001_04520, AJGP001_09815, AJGP001_11140, AJGP001_11435.
15) (3R)-3-Hydroxydecanoyl-[acyl-carrier protein] <=> trans-Dec-2-enoyl-[acp]. (3R)-3-Hydroxydecanoyl-[acyl-carrier protein] <=> trans-Dec-2-enoyl-[acp] + H2O (R04535, EC 4.2.1.59). Catalysed by 3-hydroxyacyl-[acyl-carrier-protein] dehydratase: AJGP001_13850.
16) trans-Dec-2-enoyl-[acp] <=> Decanoyl-[acp]. Decanoyl-[acp] + NAD+ <=> trans-Dec-2-enoyl-[acp] + NADH + H+ (R04961, EC 1.3.1.9). Catalysed by enoyl-[acyl-carrier protein] reductase I: AJGP001_12310. Alternatively: Decanoyl-[acp] + NADP+ <=> trans-Dec-2-enoyl-[acp] + NADPH + H+ (R04962, EC 1.3.1.10, 1.3.1.104). Catalysed by enoyl-[acyl-carrier protein] reductase I: AJGP001_12310; enoyl-[acyl-carrier protein] reductase III: AJGP001_04920.
17) Decanoyl-[acp] + Malonyl-[acyl-carrier protein] => 3-Oxododecanoyl-[acp]. Decanoyl-[acp] + Malonyl-[acyl-carrier protein] <=> 3-Oxododecanoyl-[acp] + CO2 + Acyl-carrier protein (R04963, EC 2.3.1.179). Catalysed by 3-oxoacyl-[acyl-carrier-protein] synthase II: AJGP001_12445.
18) 3-Oxododecanoyl-[acp] <=> (3R)-3-Hydroxydodecanoyl-[acyl-carrier protein]. (3R)-3-Hydroxydodecanoyl-[acyl-carrier protein] + NADP+ <=> 3-Oxododecanoyl-[acp] + NADPH + H+ (R04964, EC 1.1.1.100). Catalysed by 3-oxoacyl-[acyl-carrier protein] reductase: AJGP001_04520, AJGP001_09815, AJGP001_11140, AJGP001_11435.
19) (3R)-3-Hydroxydodecanoyl-[acyl-carrier protein] <=> trans-Dodec-2-enoyl-[acp]. (3R)-3-Hydroxydodecanoyl-[acyl-carrier protein] <=> trans-Dodec-2-enoyl-[acp] + H2O (R04965, EC 4.2.1.59). Catalysed by 3-hydroxyacyl-[acyl-carrier-protein] dehydratase: AJGP001_13850.
20) trans-Dodec-2-enoyl-[acp] <=> Dodecanoyl-[acyl-carrier protein]. Dodecanoyl-[acyl-carrier protein] + NAD+ <=> trans-Dodec-2-enoyl-[acp] + NADH + H+ (R04724, EC 1.3.1.9). Catalysed by enoyl-[acyl-carrier protein] reductase I: AJGP001_12310. Alternatively: Dodecanoyl-[acyl-carrier protein] + NADP+ <=> trans-Dodec-2-enoyl-[acp] + NADPH + H+ (R04725, EC 1.3.1.10, 1.3.1.104). Catalysed by enoyl-[acyl-carrier protein] reductase I: AJGP001_12310; enoyl-[acyl-carrier protein] reductase III: AJGP001_04920.
21) Dodecanoyl-[acyl-carrier protein] + Malonyl-[acyl-carrier protein] => 3-Oxotetradecanoyl-[acp]. Dodecanoyl-[acyl-carrier protein] + Malonyl-[acyl-carrier protein] <=> 3-Oxotetradecanoyl-[acp] + CO2 + Acyl-carrier protein (R04726, EC 2.3.1.179). Catalysed by 3-oxoacyl-[acyl-carrier-protein] synthase II: AJGP001_12445.
22) 3-Oxotetradecanoyl-[acp] <=> (3R)-3-Hydroxytetradecanoyl-[acyl-carrier protein]. (3R)-3-Hydroxytetradecanoyl-[acyl-carrier protein] + NADP+ <=> 3-Oxotetradecanoyl-[acp] + NADPH + H+ (R04566, EC 1.1.1.100). Catalysed by 3-oxoacyl-[acyl-carrier protein] reductase: AJGP001_04520, AJGP001_09815, AJGP001_11140, AJGP001_11435.
23) (3R)-3-Hydroxytetradecanoyl-[acyl-carrier protein] <=> trans-Tetradec-2-enoyl-[acp]. (3R)-3-Hydroxytetradecanoyl-[acyl-carrier protein] <=> trans-Tetradec-2-enoyl-[acp] + H2O (R04568, EC 4.2.1.59). Catalysed by 3-hydroxyacyl-[acyl-carrier-protein] dehydratase: AJGP001_13850.
24) trans-Tetradec-2-enoyl-[acp] <=> Tetradecanoyl-[acp]. Tetradecanoyl-[acp] + NAD+ <=> trans-Tetradec-2-enoyl-[acp] + NADH + H+ (R04966, EC 1.3.1.9). Catalysed by enoyl-[acyl-carrier protein] reductase I: AJGP001_12310. Alternatively: Tetradecanoyl-[acp] + NADP+ <=> trans-Tetradec-2-enoyl-[acp] + NADPH + H+ (R04967, EC 1.3.1.10, 1.3.1.104). Catalysed by enoyl-[acyl-carrier protein] reductase I: AJGP001_12310; enoyl-[acyl-carrier protein] reductase III: AJGP001_04920.
25) Tetradecanoyl-[acp] + Malonyl-[acyl-carrier protein] => 3-Oxohexadecanoyl-[acp]. Tetradecanoyl-[acp] + Malonyl-[acyl-carrier protein] <=> 3-Oxohexadecanoyl-[acp] + CO2 + Acyl-carrier protein (R04968, EC 2.3.1.179). Catalysed by 3-oxoacyl-[acyl-carrier-protein] synthase II: AJGP001_12445.
26) 3-Oxohexadecanoyl-[acp] <=> (3R)-3-Hydroxypalmitoyl-[acyl-carrier protein]. (3R)-3-Hydroxypalmitoyl-[acyl-carrier protein] + NADP+ <=> 3-Oxohexadecanoyl-[acp] + NADPH + H+ (R04543, EC 1.1.1.100). Catalysed by 3-oxoacyl-[acyl-carrier protein] reductase: AJGP001_04520, AJGP001_09815, AJGP001_11140, AJGP001_11435.
27) (3R)-3-Hydroxypalmitoyl-[acyl-carrier protein] <=> trans-Hexadec-2-enoyl-[acp]. (3R)-3-Hydroxypalmitoyl-[acyl-carrier protein] <=> trans-Hexadec-2-enoyl-[acp] + H2O (R04544, EC 4.2.1.59). Catalysed by 3-hydroxyacyl-[acyl-carrier-protein] dehydratase: AJGP001_13850.
28) trans-Hexadec-2-enoyl-[acp] <=> Hexadecanoyl-[acp]. Hexadecanoyl-[acp] + NAD+ <=> trans-Hexadec-2-enoyl-[acp] + NADH + H+ (R04969, EC 1.3.1.9). Catalysed by enoyl-[acyl-carrier protein] reductase I: AJGP001_12310. Alternatively: Hexadecanoyl-[acp] + NADP+ <=> trans-Hexadec-2-enoyl-[acp] + NADPH + H+ (R04970, EC 1.3.1.10, 1.3.1.104). Catalysed by enoyl-[acyl-carrier protein] reductase I: AJGP001_12310; enoyl-[acyl-carrier protein] reductase III: AJGP001_04920.

[Reaction sequence 2 (genes listed for only part of it)]
1) Acetyl-CoA <=> Malonyl-CoA. ATP + Acetyl-CoA + HCO3- <=> ADP + Orthophosphate + Malonyl-CoA (R00742, EC 6.4.1.2). Catalysed by acetyl-CoA carboxylase, biotin carboxylase subunit: AJGP001_07935, AJGP001_11765; acetyl-CoA carboxylase carboxyl transferase subunit alpha: AJGP001_06730; acetyl-CoA carboxylase carboxyl transferase subunit beta: AJGP001_06725; acetyl-CoA carboxylase biotin carboxyl carrier protein: AJGP001_07930, AJGP001_11760.
2) Malonyl-CoA => Malonyl-[acyl-carrier protein]. Malonyl-CoA + Acyl-carrier protein <=> CoA + Malonyl-[acyl-carrier protein] (R01626, EC 2.3.1.39). Catalysed by [acyl-carrier-protein] S-malonyltransferase: AJGP001_11440.
3) From the substrate of step 1: Acetyl-CoA => Acetyl-[acyl-carrier protein]. Reaction R01624. No gene is listed for this step.
4) Acetyl-[acyl-carrier protein] + Malonyl-[acyl-carrier protein] => Acetoacetyl-[acp]. Reaction R04355 (AJGP001_12445), as in step 1 of reaction sequence 1.
- Alternative to steps 3-4: Acetyl-CoA + Malonyl-[acyl-carrier protein] => Acetoacetyl-[acp]. Acetyl-CoA + Malonyl-[acyl-carrier protein] <=> Acetoacetyl-[acp] + CoA + CO2 (R10707, EC 2.3.1.180). Catalysed by 3-oxoacyl-[acyl-carrier-protein] synthase III: AJGP001_09025, AJGP001_12450.

[Further reactions]
- Hexadecanoic acid => Palmitoyl-CoA. ATP + Hexadecanoic acid + CoA <=> AMP + Palmitoyl-CoA + Diphosphate (R01280, EC 6.2.1.3). Catalysed by long-chain-fatty-acid---CoA ligase: AJGP001_03810, AJGP001_05425, AJGP001_06965, AJGP001_08620.
- Acyl-[acyl-carrier protein] + Malonyl-[acyl-carrier protein] => 3-Oxoacyl-[acyl-carrier protein]. Acyl-[acyl-carrier protein] + Malonyl-[acyl-carrier protein] <=> 3-Oxoacyl-[acyl-carrier protein] + CO2 + Acyl-carrier protein (R02768, EC 2.3.1.179). Catalysed by 3-oxoacyl-[acyl-carrier-protein] synthase II: AJGP001_12445.
- 3-Oxoacyl-[acyl-carrier protein] <=> (3R)-3-Hydroxyacyl-[acyl-carrier protein]. (3R)-3-Hydroxyacyl-[acyl-carrier protein] + NADP+ <=> 3-Oxoacyl-[acyl-carrier protein] + NADPH + H+ (R02767, EC 1.1.1.100). Catalysed by 3-oxoacyl-[acyl-carrier protein] reductase: AJGP001_04520, AJGP001_09815, AJGP001_11140, AJGP001_11435.
- (3R)-3-Hydroxyacyl-[acyl-carrier protein] <=> trans-2,3-Dehydroacyl-[acyl-carrier protein]. (3R)-3-Hydroxyacyl-[acyl-carrier protein] <=> trans-2,3-Dehydroacyl-[acyl-carrier protein] + H2O (R10208, EC 4.2.1.59). Catalysed by 3-hydroxyacyl-[acyl-carrier-protein] dehydratase: AJGP001_13850.
- trans-2,3-Dehydroacyl-[acyl-carrier protein] <=> Acyl-[acyl-carrier protein]. Acyl-[acyl-carrier protein] + NAD+ <=> trans-2,3-Dehydroacyl-[acyl-carrier protein] + NADH + H+ (R01403, EC 1.3.1.9). Catalysed by enoyl-[acyl-carrier protein] reductase I: AJGP001_12310.
- trans-2,3-Dehydroacyl-[acyl-carrier protein] <=> Acyl-[acyl-carrier protein]. Acyl-[acyl-carrier protein] + NADP+ <=> trans-2,3-Dehydroacyl-[acyl-carrier protein] + NADPH + H+ (R01404, EC 1.3.1.10, 1.3.1.104). Catalysed by enoyl-[acyl-carrier protein] reductase I: AJGP001_12310; enoyl-[acyl-carrier protein] reductase III: AJGP001_04920.
- Hexadecanoyl-[acp] + Malonyl-[acyl-carrier protein] => 3-Oxostearoyl-[acp]. Hexadecanoyl-[acp] + Malonyl-[acyl-carrier protein] <=> 3-Oxostearoyl-[acp] + Acyl-carrier protein + CO2 (R07762, EC 2.3.1.179). Catalysed by 3-oxoacyl-[acyl-carrier-protein] synthase II: AJGP001_12445.
- 3-Oxostearoyl-[acp] <=> (3R)-3-Hydroxyoctadecanoyl-[acyl-carrier protein]. 3-Oxostearoyl-[acp] + NADPH + H+ <=> (3R)-3-Hydroxyoctadecanoyl-[acyl-carrier protein] + NADP+ (R07763, EC 1.1.1.100). Catalysed by 3-oxoacyl-[acyl-carrier protein] reductase: AJGP001_04520, AJGP001_09815, AJGP001_11140, AJGP001_11435.
- (3R)-3-Hydroxyoctadecanoyl-[acyl-carrier protein] <=> (2E)-Octadecenoyl-[acp]. (3R)-3-Hydroxyoctadecanoyl-[acyl-carrier protein] <=> (2E)-Octadecenoyl-[acp] + H2O (R07764, EC 2.3.1.-, 4.2.1.-). Catalysed by 3-hydroxyacyl-[acyl-carrier-protein] dehydratase: AJGP001_13850.
- (2E)-Octadecenoyl-[acp] <=> Octadecanoyl-[acyl-carrier protein]. (2E)-Octadecenoyl-[acp] + NADH + H+ <=> Octadecanoyl-[acyl-carrier protein] + NAD+ (R07765, EC 1.3.1.9). Catalysed by enoyl-[acyl-carrier protein] reductase I: AJGP001_12310.
- Octadecanoyl-[acyl-carrier protein] => Oleoyl-[acyl-carrier protein]. Octadecanoyl-[acyl-carrier protein] + 2 Reduced ferredoxin + Oxygen + 2 H+ <=> Oleoyl-[acyl-carrier protein] + 2 Oxidized ferredoxin + 2 H2O (R03370, EC 1.14.19.2). Catalysed by acyl-[acyl-carrier protein] desaturase: AJGP001_10085.
- Hexadecanoyl-[acp] => Hexadecenoyl-[acyl-carrier protein]. Hexadecanoyl-[acp] + 2 Reduced ferredoxin + Oxygen + 2 H+ <=> Hexadecenoyl-[acyl-carrier protein] + 2 Oxidized ferredoxin + 2 H2O (R08161, EC 1.14.19.2). Catalysed by acyl-[acyl-carrier protein] desaturase: AJGP001_10085.
- Long-chain fatty acid => Long-chain acyl-CoA. ATP + Long-chain fatty acid + CoA <=> AMP + Diphosphate + Long-chain acyl-CoA (R00390, EC 6.2.1.3). Catalysed by long-chain-fatty-acid---CoA ligase: AJGP001_03810, AJGP001_05425, AJGP001_06965, AJGP001_08620.

[Other genes on the map]
- AJGP001_11430: acyl carrier protein [K02078]

The pathway described above: Fatty acid biosynthesis - Planococcus faecalis
KEGG pathway pfae00061
Class: Metabolism > Lipid metabolism

[Modules complete in this genome]
- beta-Oxidation, acyl-CoA synthesis (M00086)
- Fatty acid biosynthesis, initiation (M00082)
- Fatty acid biosynthesis, elongation (M00083)
